Organism: Sinorhizobium sojae CCBAU 05684. Proteins placed by automatic annotation (unreviewed entries).

Member: acyl phosphate:glycerol-3-phosphate acyltransferase (EC 2.3.1.275). Genes: plsY (SJ05684_c09680, A0A249P9P9)
  an acyl phosphate + sn-glycerol 3-phosphate = a 1-acyl-sn-glycero-3-phosphate + phosphate [RHEA:34075]
Member: phosphate acyltransferase (EC 2.3.1.274). Genes: plsX (SJ05684_c08720, A0A249P979)
  a fatty acyl-[ACP] + phosphate = an acyl phosphate + holo-[ACP] [RHEA:42292]

Pathway: phospholipid metabolism (lipid metabolism) in Sinorhizobium sojae CCBAU 05684.
